Organism: Sulfurivermis fontis JG42, genome GCF_004001245.1 (Gammaproteobacteria); 8 of 9 orthologous groups of one pathway present.

- UbiC, Chorismate lyase (COG3161; EC 4.1.3.40): EP379_RS01090 (WP_172600334.1, 187 aa)
  chorismate = 4-hydroxybenzoate + pyruvate
- UbiA, 4-hydroxybenzoate polyprenyltransferase (COG0382; EC 2.5.1.39): EP379_RS01085 (WP_127474887.1, 289 aa), EP379_RS06475 (WP_232024013.1, 285 aa), EP379_RS11765 (WP_127477989.1, 291 aa)
  an all-trans-polyprenyl diphosphate + 4-hydroxybenzoate = a 4-hydroxy-3-(all-trans-polyprenyl)benzoate + diphosphate
- UbiD, 3-polyprenyl-4-hydroxybenzoate decarboxylase catalytic subunit (COG0043; EC 4.1.1.98): EP379_RS01855 (WP_127475207.1, 487 aa)
  a 4-hydroxy-3-(all-trans-polyprenyl)benzoate + H(+) = a 2-(all-trans-polyprenyl)phenol + CO2
- UbiX, 3-polyprenyl-4-hydroxybenzoate decarboxylase partner subunit (COG0163; EC 2.5.1.129): EP379_RS02975 (WP_127475707.1, 201 aa)
  dimethylallyl phosphate + FMNH2 = prenylated FMNH2 + phosphate
- UbiH, 2-polyprenyl-6-methoxyphenol hydroxylase (COG0654; EC 1.14.13.240): EP379_RS02500 (WP_127475489.1, 445 aa), EP379_RS02505 (WP_127475492.1, 403 aa)
  a 2-(all-trans-polyprenyl)phenol + NADPH + O2 + H(+) = a 3-(all-trans-polyprenyl)benzene-1,2-diol + NADP(+) + H2O
- AarF, Probable protein kinase of UbiI (COG0661): EP379_RS02060 (WP_127478799.1, 549 aa)
- UbiG, 2-polyprenyl-6-hydroxyphenol methylase (COG2227; EC 2.1.1.222): EP379_RS02715 (WP_127475594.1, 323 aa), EP379_RS06715 (WP_127477072.1, 235 aa), EP379_RS16005 (WP_127478725.1, 191 aa)
  a 3-(all-trans-polyprenyl)benzene-1,2-diol + S-adenosyl-L-methionine = a 2-methoxy-6-(all-trans-polyprenyl)phenol + S-adenosyl-L-homocysteine + H(+)
- COQ7, Demethoxyubiquinone hydroxylase (COG2941; EC 1.14.99.60): EP379_RS02185 (WP_127475354.1, 212 aa)
  a 5-methoxy-2-methyl-3-(all-trans-polyprenyl)benzene-1,4-diol + AH2 + O2 = a 3-demethylubiquinol + A + H2O
Not found in this genome: COQ4 (COG5031)

Pathway or system: Ubiquinone biosynthesis.
